A KEGG organism pathway
Organism: Venatoribacter cucullus (Prokaryotes > Bacteria > other Gammaproteobacteria > Venatoribacter)
Genes are placed on KEGG's reference pathway by orthology. The organism may not use every step.

[Genes]
- GJQ55_08995: 3'-5' exonuclease [K02342; EC 2.7.7.7]
- dnaQ (GJQ55_06250): DNA polymerase III subunit epsilon [K02342; EC 2.7.7.7]
- dnaE (GJQ55_10195): DNA polymerase III subunit alpha [K02337; EC 2.7.7.7]
- GJQ55_06990: DNA polymerase III subunit gamma/tau [K02343; EC 2.7.7.7]
- GJQ55_06655: DNA polymerase III subunit delta' [K02341; EC 2.7.7.7]
- GJQ55_02825: DNA polymerase III subunit delta [K02340; EC 2.7.7.7]
- GJQ55_07925: DNA polymerase III subunit chi [K02339; EC 2.7.7.7]
- dnaN (GJQ55_00010): DNA polymerase III subunit beta [K02338; EC 2.7.7.7]
- dnaB (GJQ55_11665): replicative DNA helicase [K02314; EC 5.6.2.3]
- GJQ55_10840: DNA primase [K02316; EC 2.7.7.101]
- ssb (GJQ55_01715): single-stranded DNA-binding protein [K03111]
- rnhA (GJQ55_06245): ribonuclease HI [K03469; EC 3.1.26.4]
- rnhB (GJQ55_09215): ribonuclease HII [K03470; EC 3.1.26.4]
- polA (GJQ55_12790): DNA polymerase I [K02335; EC 2.7.7.7]
- ligA (GJQ55_08725): NAD-dependent DNA ligase LigA [K01972; EC 6.5.1.2]

This pathway is DNA replication - Venatoribacter cucullus.
KEGG pathway vcw03030
Class: Genetic Information Processing > Replication and repair
